Organism: Aggregatimonas sangjinii F202Z8, genome GCF_005943945.1 (Bacteroidota); 7 of 10 orthologous groups of one pathway present.

- ThrA, Homoserine dehydrogenase (COG0460; EC 1.1.1.3): FGM00_RS02065 (WP_138851314.1, 1128 aa), FGM00_RS04530 (WP_138851764.1, 814 aa)
  (1) L-homoserine + NAD(+) = L-aspartate 4-semialdehyde + NADH + H(+). (2) L-homoserine + NADP(+) = L-aspartate 4-semialdehyde + NADPH + H(+)
- MetC, Cystathionine gamma-synthase (COG0626; EC 2.5.1.48): FGM00_RS02075 (WP_138851316.1, 387 aa), FGM00_RS06405 (WP_138852100.1, 391 aa), FGM00_RS19045 (WP_138854445.1, 609 aa), FGM00_RS19070 (WP_138854450.1, 384 aa)
  O-succinyl-L-homoserine + L-cysteine = L,L-cystathionine + succinate + H(+)
- MET2, Homoserine O-acetyltransferase (COG2021; EC 2.3.1.31): FGM00_RS02065 (WP_138851314.1, 1128 aa)
  L-homoserine + acetyl-CoA = O-acetyl-L-homoserine + CoA
- MET17, O-acetylhomoserine sulfhydrylase (COG2873; EC 2.5.1.49): FGM00_RS02060 (WP_138851313.1, 430 aa)
  O-acetyl-L-homoserine + methanethiol = L-methionine + acetate + H(+)
- MetH1, Methionine synthase I (cobalamin-dependent), methyltransferase domain (COG0646; EC 2.1.1.13): FGM00_RS02305 (WP_138851359.1, 343 aa)
  (6S)-5-methyl-5,6,7,8-tetrahydrofolate + L-homocysteine = (6S)-5,6,7,8-tetrahydrofolate + L-methionine
- MetH2, Methionine synthase I, cobalamin-binding domain (COG1410; EC 2.1.1.13): FGM00_RS02310 (WP_138851360.1, 1072 aa)
  (6S)-5-methyl-5,6,7,8-tetrahydrofolate + L-homocysteine = (6S)-5,6,7,8-tetrahydrofolate + L-methionine
- MetK, S-adenosylmethionine synthetase (COG0192; EC 2.5.1.6): FGM00_RS02055 (WP_138851312.1, 418 aa)
  L-methionine + ATP + H2O = S-adenosyl-L-methionine + phosphate + diphosphate
Not found in this genome: MetA (COG1897), MetE (COG0620), MetK2 (COG1812)

Pathway or system: Methionine biosynthesis.
